Pathway: beta-Alanine metabolism - Macaca thibetana thibetana (Pere David's macaque)
KEGG pathway mthb00410
Organism: Macaca thibetana thibetana (Pere David's macaque) (Eukaryotes > Animals > Mammals > Primates)
Genes are placed on KEGG's reference pathway by orthology. The organism may not use every step.
Class: Metabolism > Metabolism of other amino acids

Pyrimidine degradation, uracil => beta-alanine, thymine => 3-aminoisobutanoate (module M00046, complete in this genome)
1. Uracil <=> 5,6-Dihydrouracil. 5,6-Dihydrouracil + NADP+ <=> Uracil + NADPH + H+ (R00978, EC 1.3.1.2). Catalysed by dihydropyrimidine dehydrogenase (NADP+): DPYD (126964310).
2. 5,6-Dihydrouracil <=> 3-Ureidopropionate. 5,6-Dihydrouracil + H2O <=> 3-Ureidopropionate (R02269, EC 3.5.2.2). Catalysed by dihydropyrimidinase: DPYS (126960882).
3. 3-Ureidopropionate <=> beta-Alanine. 3-Ureidopropionate + H2O <=> beta-Alanine + CO2 + Ammonia (R00905, EC 3.5.1.6). Catalysed by beta-ureidopropionase: UPB1 (126929659).
4. New starting compound: Thymine => (R)-5,6-Dihydrothymine. (R)-5,6-Dihydrothymine + NADP+ <=> Thymine + NADPH + H+ (R01415, EC 1.3.1.2). Catalysed by dihydropyrimidine dehydrogenase (NADP+): DPYD.
5. (R)-5,6-Dihydrothymine => (R)-3-Ureidoisobutyrate. (R)-5,6-Dihydrothymine + H2O <=> (R)-3-Ureidoisobutyrate (R03055, EC 3.5.2.2). Catalysed by dihydropyrimidinase: DPYS.
6. (R)-3-Ureidoisobutyrate => (R)-3-Amino-2-methylpropanoate. (R)-3-Ureidoisobutyrate + H2O <=> (R)-3-Amino-2-methylpropanoate + CO2 + Ammonia (R04666, EC 3.5.1.6). Catalysed by beta-ureidopropionase: UPB1.

Malonate semialdehyde pathway, propanoyl-CoA => acetyl-CoA (module M00013, partly present)
1. Propanoyl-CoA <=> Propenoyl-CoA. Electron-transferring flavoprotein + Propanoyl-CoA <=> Reduced electron-transferring flavoprotein + Propenoyl-CoA (R04432, EC 1.3.8.1). Catalysed by butyryl-CoA dehydrogenase: ACADS (126930641). Alternatively: Propanoyl-CoA + Oxygen <=> Propenoyl-CoA + Hydrogen peroxide (R12356, EC 1.3.3.6). Catalysed by acyl-CoA oxidase: ACOX3 (126955490), ACOX1 (126939186).
2. Propenoyl-CoA <=> 3-Hydroxypropionyl-CoA. 3-Hydroxypropionyl-CoA <=> Propenoyl-CoA + H2O (R03045, EC 4.2.1.17). Catalysed by enoyl-CoA hydratase: ECHS1 (126963306); enoyl-CoA hydratase / 3-hydroxyacyl-CoA dehydrogenase / 3,2-trans-enoyl-CoA isomerase: EHHADH (126948446); enoyl-CoA hydratase / long-chain 3-hydroxyacyl-CoA dehydrogenase: HADHA (126933649).
3. 3-Hydroxypropionyl-CoA <=> 3-Hydroxypropanoate. 3-Hydroxypropanoate + CoA <=> 3-Hydroxypropionyl-CoA + H2O (R03158, EC 3.1.2.4). Catalysed by 3-hydroxyisobutyryl-CoA hydrolase: HIBCH (126932762).
4. 3-Hydroxypropanoate <=> 3-Oxopropanoate. Reaction R01608. No gene is listed for this step.
5. 3-Oxopropanoate => Acetyl-CoA. 3-Oxopropanoate + CoA + NAD+ <=> Acetyl-CoA + CO2 + NADH + H+ (R00705, EC 1.2.1.18, 1.2.1.27). Catalysed by malonate-semialdehyde dehydrogenase (acetylating) / methylmalonate-semialdehyde dehydrogenase: ALDH6A1 (126959516). Alternatively: 3-Oxopropanoate + CoA + NADP+ <=> Acetyl-CoA + CO2 + NADPH + H+ (R00706, EC 1.2.1.18). Catalysed by malonate-semialdehyde dehydrogenase (acetylating) / methylmalonate-semialdehyde dehydrogenase: ALDH6A1.

Further reactions
  beta-Alanine <=> 3-Oxopropanoate. beta-Alanine + 2-Oxoglutarate <=> 3-Oxopropanoate + L-Glutamate (R00908, EC 2.6.1.19). Catalysed by 4-aminobutyrate aminotransferase / (S)-3-amino-2-methylpropionate transaminase: ABAT (126944648).
  beta-Alanine <=> beta-Alanyl-L-lysine. ATP + L-Lysine + beta-Alanine <=> ADP + Orthophosphate + beta-Alanyl-L-lysine (R00910, EC 6.3.2.11). Catalysed by carnosine synthase: CARNS1 (126935432).
  beta-Alanine => beta-Alanyl-L-arginine. ATP + L-Arginine + beta-Alanine <=> ADP + Orthophosphate + beta-Alanyl-L-arginine (R00912, EC 6.3.2.11). Catalysed by carnosine synthase: CARNS1.
  beta-Alanine => Carnosine. ATP + L-Histidine + beta-Alanine <=> ADP + Orthophosphate + Carnosine (R01164, EC 6.3.2.11). Catalysed by carnosine synthase: CARNS1.
  Carnosine => beta-Alanine + L-Histidine. Carnosine + H2O <=> beta-Alanine + L-Histidine (R01166, EC 3.4.13.18, 3.4.13.20). Catalysed by beta-Ala-His dipeptidase: CNDP1 (126941533); cytosolic nonspecific dipeptidase: 126946239, CNDP2 (126941534).
  beta-Alanine => beta-Alanyl-N(pi)-methyl-L-histidine. ATP + N(pi)-Methyl-L-histidine + beta-Alanine <=> ADP + Orthophosphate + beta-Alanyl-N(pi)-methyl-L-histidine (R03286, EC 6.3.2.11). Catalysed by carnosine synthase: CARNS1.
  beta-Alanyl-N(pi)-methyl-L-histidine => beta-Alanine. beta-Alanyl-N(pi)-methyl-L-histidine + H2O <=> beta-Alanine + N(pi)-Methyl-L-histidine (R03288, EC 3.4.13.20). Catalysed by beta-Ala-His dipeptidase: CNDP1.
  L-Aspartate => beta-Alanine. L-Aspartate <=> beta-Alanine + CO2 (R00489, EC 4.1.1.11, 4.1.1.15). Catalysed by glutamate decarboxylase: GAD2 (126962871), GAD1 (126932528), 126941080; sulfinoalanine decarboxylase / aspartate 1-decarboxylase: CSAD (126931114), GADL1 (126946639).
  Malonyl-CoA => Acetyl-CoA. Malonyl-CoA <=> Acetyl-CoA + CO2 (R00233, EC 4.1.1.9). Catalysed by malonyl-CoA decarboxylase: MLYCD (126945102).
  Spermine => Spermidine + 3-Aminopropanal. Spermine + Oxygen + H2O <=> Spermidine + 3-Aminopropanal + Hydrogen peroxide (R09076, EC 1.5.3.16). Catalysed by spermine oxidase: SMOX (126929118).
  3-Aminopropanal => beta-Alanine. 3-Aminopropanal + NAD+ + H2O <=> beta-Alanine + NADH + H+ (R00904, EC 1.2.1.3, 1.2.1.5). Catalysed by aldehyde dehydrogenase (NAD+): ALDH2 (126931468), ALDH1B1 (126938049), ALDH3A2 (126939037); aldehyde dehydrogenase (NAD(P)+): ALDH3A1 (126939039), ALDH3B1 (126935371), 126935383; aldehyde dehydrogenase family 9 member A1: ALDH9A1 (126941794); aldehyde dehydrogenase family 7 member A1: ALDH7A1 (126957101), 126935059.
  4-Aminobutyraldehyde => 4-Aminobutanoate. 4-Aminobutyraldehyde + NAD+ + H2O <=> 4-Aminobutanoate + NADH + H+ (R02549, EC 1.2.1.3). Catalysed by aldehyde dehydrogenase (NAD+): ALDH2, ALDH1B1, ALDH3A2; aldehyde dehydrogenase family 9 member A1: ALDH9A1; aldehyde dehydrogenase family 7 member A1: ALDH7A1, 126935059.
  1,3-Diaminopropane => 3-Aminopropanal. 1,3-Diaminopropane + Oxygen + H2O <=> 3-Aminopropanal + Ammonia + Hydrogen peroxide (R03139, EC 1.4.3.21). Catalysed by primary-amine oxidase: 126938307, AOC3 (126938432), AOC2 (126938433).

Compounds on the reference map, across all species
Acetyl-CoA; L-Aspartate; Malonyl-CoA; beta-Alanine; Propanoyl-CoA; Uracil; L-Histidine; 3-Oxopropanoate; Spermidine; 4-Aminobutanoate; Malonate; Carnosine; 5,6-Dihydrouracil; 4-Aminobutyraldehyde; Spermine; Propynoate; Pantothenate; Propenoyl-CoA; 1,3-Diaminopropane; 3-Hydroxypropanoate; N-Acetyl-beta-alanine; beta-Alanyl-N(pi)-methyl-L-histidine; beta-Alanyl-CoA; 3-Ureidopropionate; D-4'-Phosphopantothenate; Quinolinate; beta-Alanyl-L-arginine; beta-Alanyl-L-lysine; 3-Aminopropanal; 3-Hydroxypropionyl-CoA; beta-Nitropropanoate; 3-Aminopropiononitrile

Modules complete in this genome
  Pyrimidine degradation, uracil => beta-alanine, thymine => 3-aminoisobutanoate (M00046)

Related pathways
  Fatty acid biosynthesis; Pyrimidine metabolism; Alanine, aspartate and glutamate metabolism; Arginine and proline metabolism; Propanoate metabolism; Pantothenate and CoA biosynthesis
